Glycolysis in Oceanodroma tethys

Class: Carbohydrate degradation. Proteins placed by automatic annotation (unreviewed entries).

Sub-pathway: D-glyceraldehyde 3-phosphate and glycerone phosphate from D-glucose
Step 1 of 4: hexokinase (EC 2.7.1.1); glucokinase (EC 2.7.1.2). Genes: Hk1_0 (HYDTET_R10733, A0A7K9LUH0), Hk1_1 (HYDTET_R10735, A0A7K9LUH7), Hk2 (HYDTET_R07886, A0A7K9MWI1)
  D-glucose + ATP = D-glucose 6-phosphate + ADP + H(+) [RHEA:17825]
  a D-hexose + ATP = a D-hexose 6-phosphate + ADP + H(+) [RHEA:22740]
  D-fructose + ATP = D-fructose 6-phosphate + ADP + H(+) [RHEA:16125]
Step 1 of 4: hexokinase (EC 2.7.1.1); glucokinase (EC 2.7.1.2); mannokinase (EC 2.7.1.7). Genes: Hk3 (HYDTET_R06551, A0A7K9M344), Gck (HYDTET_R01115, A0A7K9MUJ5)
  D-glucose + ATP = D-glucose 6-phosphate + ADP + H(+) [RHEA:17825]
  a D-hexose + ATP = a D-hexose 6-phosphate + ADP + H(+) [RHEA:22740]
  D-fructose + ATP = D-fructose 6-phosphate + ADP + H(+) [RHEA:16125]
  D-mannose + ATP = D-mannose 6-phosphate + ADP + H(+) [RHEA:11028]
Step 2 of 4: glucose-6-phosphate isomerase (EC 5.3.1.9). Genes: Gpi (HYDTET_R01435, A0A7K9M9S7)
  alpha-D-glucose 6-phosphate = beta-D-fructose 6-phosphate [RHEA:11816]
Step 3 of 4: 6-phosphofructokinase (EC 2.7.1.11). Genes: Pfkp (HYDTET_R08275, A0A7K9M2D7), Pfkl_1 (HYDTET_R10399, A0A7K9MM13), Pfkl_0 (HYDTET_R10397, A0A7K9MMA9)
  beta-D-fructose 6-phosphate + ATP = beta-D-fructose 1,6-bisphosphate + ADP + H(+) [RHEA:16109]
Step 4 of 4: fructose-bisphosphate aldolase (EC 4.1.2.13). Genes: Aldob (HYDTET_R05336, A0A7K9MB54), Aldoc (HYDTET_R13554, A0A7K9MST3)
  beta-D-fructose 1,6-bisphosphate = D-glyceraldehyde 3-phosphate + dihydroxyacetone phosphate [RHEA:14729]

Sub-pathway: D-glyceraldehyde 3-phosphate from glycerone phosphate
Step 1 of 1: triose-phosphate isomerase (EC 5.3.1.1); methylglyoxal synthase (EC 4.2.3.3). Genes: Tpi1 (HYDTET_R03971, A0A7K9MQA5)
  D-glyceraldehyde 3-phosphate = dihydroxyacetone phosphate [RHEA:18585]
  dihydroxyacetone phosphate = methylglyoxal + phosphate [RHEA:17937]

Sub-pathway: pyruvate from D-glyceraldehyde 3-phosphate
Step 1 of 5: glyceraldehyde-3-phosphate dehydrogenase (phosphorylating) (EC 1.2.1.12); glyceraldehyde-3-phosphate dehydrogenase (NAD(P)(+)) (phosphorylating) (EC 1.2.1.59). Genes: Gapdh (HYDTET_R00129, A0A7K9MF61)
  D-glyceraldehyde 3-phosphate + phosphate + NAD(+) = (2R)-3-phospho-glyceroyl phosphate + NADH + H(+) [RHEA:10300]
  S-nitroso-L-cysteinyl-[GAPDH] + L-cysteinyl-[protein] = L-cysteinyl-[GAPDH] + S-nitroso-L-cysteinyl-[protein] [RHEA:66684]
Step 2 of 5: phosphoglycerate kinase (EC 2.7.2.3). Genes: Pgk (HYDTET_R03238, A0A7K9MMP8)
  (2R)-3-phosphoglycerate + ATP = (2R)-3-phospho-glyceroyl phosphate + ADP [RHEA:14801]
Step 4 of 5: phosphopyruvate hydratase (EC 4.2.1.11). Genes: Eno4 (HYDTET_R12400, A0A7K9M4D5), Eno1 (HYDTET_R03154, A0A7K9M583)
  (2R)-2-phosphoglycerate = phosphoenolpyruvate + H2O [RHEA:10164]
Step 5 of 5: pyruvate kinase (EC 2.7.1.40). Genes: Pkm (HYDTET_R12356, A0A7K9LW07)
  pyruvate + ATP = phosphoenolpyruvate + ADP + H(+) [RHEA:18157]

Not placed at a step:
Other members. Genes: Eno2 (HYDTET_R01760, A0A7K9MSD8)
